One subsystem of EMBL GEMs Dehalogenimonas formicexedens NSZ 14, a genome-scale metabolic model of Dehalogenimonas formicexedens NSZ 14: 3 reactions and 4 genes.
The model file names no subsystems; reactions are grouped by the subsystem or pathway that their identifiers have in BiGG, VMH, KEGG or MetaCyc, so a group may be only a fragment of its pathway.

1. Adenylate kinase (Inorganic triphosphate), EC 2.7.4.3
   AMP + Inorganic triphosphate <-> ADP + Diphosphate  (cytosol)
   Genes: WP_076003377.1 or WP_076003660.1

2. CMP deaminase, EC 3.5.4.12
   CMP + H+ + H2O -> Ammonium + UMP  (cytosol)
   Genes: WP_076005148.1

3. CTP synthase  NH3, EC 6.3.4.2
   ATP + Ammonium + UTP -> ADP + CTP + 2 H+ + Phosphate  (cytosol)
   Genes: WP_076004906.1

Genes: WP_076003377.1, WP_076003660.1, WP_076005148.1, WP_076004906.1

Subsystem: Nucleotide Metabolism